Glycine biosynthesis in Phycicoccus endophyticus

Class: Amino-acid biosynthesis. Proteins placed by automatic annotation (unreviewed entries).

Sub-pathway: glycine from L-serine
Step 1 of 1: glycine hydroxymethyltransferase (EC 2.1.2.1). Genes: glyA (H9L10_08765, A0A7G9QYL0)
  (6R)-5,10-methylene-5,6,7,8-tetrahydrofolate + glycine + H2O = (6S)-5,6,7,8-tetrahydrofolate + L-serine [RHEA:15481]
